Tetrahydrofolate interconversion in Capnocytophaga granulosa

Class: One-carbon metabolism. Proteins placed by automatic annotation (unreviewed entries).

Member: glycine hydroxymethyltransferase (EC 2.1.2.1). Genes: glyA (SAMN05444420_101382, A0A1H2R8T0)
  (6R)-5,10-methylene-5,6,7,8-tetrahydrofolate + glycine + H2O = (6S)-5,6,7,8-tetrahydrofolate + L-serine [RHEA:15481]
Member: methylenetetrahydrofolate reductase (NADH) (EC 1.5.1.54); methylenetetrahydrofolate reductase [NAD(P)H] (EC 1.5.1.20). Genes: SAMN05444420_101133 (A0A1H2QG38)
  (6S)-5-methyl-5,6,7,8-tetrahydrofolate + NAD(+) = (6R)-5,10-methylene-5,6,7,8-tetrahydrofolate + NADH + H(+) [RHEA:19821]
Member: formate--tetrahydrofolate ligase (EC 6.3.4.3). Genes: fhs (SAMN05444420_102381, A0A1H2U135)
  (6S)-5,6,7,8-tetrahydrofolate + formate + ATP = (6R)-10-formyltetrahydrofolate + ADP + phosphate [RHEA:20221]
Member: methenyltetrahydrofolate cyclohydrolase (EC 3.5.4.9); methylenetetrahydrofolate dehydrogenase (NADP(+)) (EC 1.5.1.5). Genes: folD (SAMN05444420_101317, A0A1H2R396)
  (6R)-5,10-methenyltetrahydrofolate + H2O = (6R)-10-formyltetrahydrofolate + H(+) [RHEA:23700]
  (6R)-5,10-methylene-5,6,7,8-tetrahydrofolate + NADP(+) = (6R)-5,10-methenyltetrahydrofolate + NADPH [RHEA:22812]
